Lipid metabolism > fatty acid biosynthesis > acetyl-CoA generation > plastidial acetyl-CoA synthetase
Oryza alta, MapMan bin assignment (PLAZA 5.0)

Identifier: 5.1.2.3
Parent bin: Lipid metabolism > fatty acid biosynthesis > acetyl-CoA generation

Genes assigned to this bin (4):
- GWHGAZTO018771
- GWHGAZTO029378
- GWHGAZTO079065
- GWHGAZTO070390
